Organism: Flagellimonas aquimarina. Proteins placed by automatic annotation (unreviewed entries).

Member: 3-hydroxyacyl-CoA dehydrogenase (EC 1.1.1.35). Genes: DKG77_09510 (A0A316KW75)
  a (3S)-3-hydroxyacyl-CoA + NAD(+) = a 3-oxoacyl-CoA + NADH + H(+) [RHEA:22432]

Pathway: fatty acid beta-oxidation (lipid metabolism) in Flagellimonas aquimarina.
